Galactose metabolism in Lentilactobacillus parabuchneri

Class: Carbohydrate metabolism. Proteins placed by automatic annotation (unreviewed entries).

Member: galactokinase (EC 2.7.1.6). Genes: galK (FAM23169_01927, A0A1X1FD20)
  alpha-D-galactose + ATP = alpha-D-galactose 1-phosphate + ADP + H(+) [RHEA:13553]
Member: UDP-glucose--hexose-1-phosphate uridylyltransferase (EC 2.7.7.12). Genes: galT (FAM23169_01929, A0A1X1FCX9)
  alpha-D-galactose 1-phosphate + UDP-alpha-D-glucose = alpha-D-glucose 1-phosphate + UDP-alpha-D-galactose [RHEA:13989]
Member: UDP-glucose 4-epimerase (EC 5.1.3.2). Genes: FAM23169_01928 (A0A1X1FCZ1)
  UDP-alpha-D-glucose = UDP-alpha-D-galactose [RHEA:22168]
